Generation of precursor metabolites and energy

Organism: Corchorus olitorius
Source: Plant Reactome R-COL-2961031; GO: generation of precursor metabolites and energy (GO:0006091)

Inferred computationally, by protein orthology, from the curated rice pathway; names of forms and residue numbers follow that pathway's proteins.

Part of: Metabolism and regulation
Contains the pathways:
- Mitochondrial pyruvate metabolism
- TCA cycle (plant)

Genes (sub-pathways included) (18): A0A1R3GKD4, A0A1R3GLA2, A0A1R3GWN3, A0A1R3H381, A0A1R3HFN9, A0A1R3HQ70, A0A1R3HTN6, A0A1R3HTZ0, A0A1R3IHF8, A0A1R3ILJ6, A0A1R3ILN6, A0A1R3IPD1, A0A1R3JB07, A0A1R3JPX9, A0A1R3JQD6, A0A1R3K020, A0A1R3KAR8, A0A1R3KB99